2697499.4 (emmamglass/ProbioticsAndWomensHealth): fatty acid beta-oxidation II (peroxisome)
Organism: Dietzia massiliensis
3 reactions and 29 genes.
The model file names no subsystems; reactions are grouped by the subsystem or pathway that their identifiers have in BiGG, VMH, KEGG or MetaCyc, so a group may be only a fragment of its pathway.
The model names genes by KEGG entries, such as rha:RHA1_ro10306. These are probably homologs, not this organism's own genes.

1. Acyl-Coa Oxidase (rxn35692_c), EC 1.3.3.6
   Myristoyl-CoA + O2 → H2O2 + (2E)-Tetradecenoyl-CoA  (cytosol)
   Genes: rha:RHA1_ro10306 or npp:PP1Y_AT12791 or dlu:A6035_15050 or dit:C3V38_11985 or eke:EK0264_09235 or dit:C3V38_08715 or dit:C3V38_08720 or fre:Franean1_4497 or eke:EK0264_13625 or rpt:Rpal_1908 or mav:MAV_1877 or dit:C3V38_08515 or pdx:Psed_3348 or dit:C3V38_01715 or dit:C3V38_06070 or dit:C3V38_10915 or rpa:RPA1710 or dlu:A6035_15180 or dit:C3V38_10900 or rrs:RoseRS_2972 or jte:ASJ30_02600 or dit:C3V38_00370 or rpa:RPA1709 or aez:C3E78_02910

2. Acyl-Coa Oxidase (rxn35691_c), EC 1.3.3.6
   O2 + Palmitoyl-CoA → H2O2 + (2E)-Hexadecenoyl-CoA  (cytosol)
   Genes: rha:RHA1_ro10306 or npp:PP1Y_AT12791 or dlu:A6035_15050 or dit:C3V38_11985 or eke:EK0264_09235 or dit:C3V38_08715 or dit:C3V38_08720 or fre:Franean1_4497 or eke:EK0264_13625 or rpt:Rpal_1908 or mav:MAV_1877 or dit:C3V38_08515 or pdx:Psed_3348 or dit:C3V38_01715 or dit:C3V38_06070 or dit:C3V38_10915 or rpa:RPA1710 or dlu:A6035_15180 or dit:C3V38_10900 or rrs:RoseRS_2972 or jte:ASJ30_02600 or dit:C3V38_00370 or rpa:RPA1709 or aez:C3E78_02910

3. Acyl-Coa Oxidase (rxn35693_c), EC 1.3.3.6
   Hexanoyl-CoA + O2 → H2O2 + (2E)-Hexenoyl-CoA  (cytosol)
   Genes: rha:RHA1_ro10306 or npp:PP1Y_AT12791 or dlu:A6035_15050 or dit:C3V38_11985 or eke:EK0264_09235 or dit:C3V38_08715 or bmb:BruAb1_1314 or dit:C3V38_08720 or fre:Franean1_4497 or eke:EK0264_13625 or rpt:Rpal_1908 or sje:AAV35_002160 or mav:MAV_1877 or dit:C3V38_08515 or pdx:Psed_3348 or chy:CHY_1350 or dit:C3V38_01715 or dit:C3V38_06070 or dit:C3V38_10915 or rpa:RPA1710 or dlu:A6035_15180 or dit:C3V38_10900 or rrs:RoseRS_2972 or ctc:CTC_01387 or jte:ASJ30_02600 or dit:C3V38_00370 or rpa:RPA1709 or aez:C3E78_02910 or gps:C427_1949